L-arginine biosynthesis in Bifidobacterium gallicum DSM 20093 = LMG 11596

Class: Amino-acid biosynthesis. Proteins placed by automatic annotation (unreviewed entries).

Sub-pathway: N(2)-acetyl-L-ornithine from L-glutamate
Step 1 of 4: amino-acid N-acetyltransferase (EC 2.3.1.1); glutamate N-acetyltransferase (EC 2.3.1.35). Genes: argJ (BGLCM_1147, D1NTY2)
  L-glutamate + acetyl-CoA = N-acetyl-L-glutamate + CoA + H(+) [RHEA:24292]
  N(2)-acetyl-L-ornithine + L-glutamate = N-acetyl-L-glutamate + L-ornithine [RHEA:15349]
Step 2 of 4: acetylglutamate kinase (EC 2.7.2.8). Genes: argB (BGLCM_1146, D1NTY1)
  N-acetyl-L-glutamate + ATP = N-acetyl-L-glutamyl 5-phosphate + ADP [RHEA:14629]
Step 3 of 4: N-acetyl-gamma-glutamyl-phosphate reductase (EC 1.2.1.38). Genes: argC (BGLCM_1148, D1NTY3)
  N-acetyl-L-glutamate 5-semialdehyde + phosphate + NADP(+) = N-acetyl-L-glutamyl 5-phosphate + NADPH + H(+) [RHEA:21588]
Step 4 of 4: acetylornithine transaminase (EC 2.6.1.11). Genes: argD (BGLCM_1145, D1NTY0)
  N(2)-acetyl-L-ornithine + 2-oxoglutarate = N-acetyl-L-glutamate 5-semialdehyde + L-glutamate [RHEA:18049]

Sub-pathway: carbamoyl phosphate from bicarbonate
Step 1 of 1: carbamoyl-phosphate synthase (glutamine-hydrolyzing) (EC 6.3.5.5). Genes: carA (BGLCM_1253, A0A087AHU6)
  hydrogencarbonate + L-glutamine + 2 ATP + H2O = carbamoyl phosphate + L-glutamate + 2 ADP + phosphate + 2 H(+) [RHEA:18633]
  L-glutamine + H2O = L-glutamate + NH4(+) [RHEA:15889]
Step 1 of 1: carbamoyl-phosphate synthase (glutamine-hydrolyzing) (EC 6.3.5.5); carbamoyl-phosphate synthase (ammonia) (EC 6.3.4.16). Genes: carB (BGLCM_1254, D1NUA7)
  hydrogencarbonate + L-glutamine + 2 ATP + H2O = carbamoyl phosphate + L-glutamate + 2 ADP + phosphate + 2 H(+) [RHEA:18633]
  hydrogencarbonate + NH4(+) + 2 ATP = carbamoyl phosphate + 2 ADP + phosphate + 2 H(+) [RHEA:18029]

Sub-pathway: L-arginine from L-ornithine and carbamoyl phosphate
Step 2 of 3: argininosuccinate synthase (EC 6.3.4.5). Genes: argG (BGLCM_1142, A0A087AJ97)
  L-citrulline + L-aspartate + ATP = 2-(N(omega)-L-arginino)succinate + AMP + diphosphate + H(+) [RHEA:10932]
Step 3 of 3: argininosuccinate lyase (EC 4.3.2.1). Genes: argH (BGLCM_1141, D1NTX5)
  2-(N(omega)-L-arginino)succinate = fumarate + L-arginine [RHEA:24020]

Not placed at a step:
Other members. Genes: argR (BGLCM_1143, A0A087AJ98)
